Tetrahydrofolate biosynthesis in Agrilus planipennis

Class: Cofactor biosynthesis. Proteins placed by automatic annotation (unreviewed entries).

Sub-pathway: 5,6,7,8-tetrahydrofolate from 7,8-dihydrofolate
Step 1 of 1: dihydrofolate reductase (EC 1.5.1.3). Genes: LOC108741387 (A0A1W4XFZ2)
  (6S)-5,6,7,8-tetrahydrofolate + NADP(+) = 7,8-dihydrofolate + NADPH + H(+) [RHEA:15009]
